Pyrimidine degradation in Isorropodon fossajaponicum endosymbiont JTNG4

Genome GCF_016592615.1 (Gammaproteobacteria); 2 of 7 orthologous groups present.

- RidA, Enamine deaminase RidA (COG0251; EC 3.5.99.10): CVFO_RS00560 (WP_201339674.1, 135 aa)
- NfnB, Malonic semialdehyde reductase (COG0778; EC 1.1.1.298): CVFO_RS06195 (WP_201339203.1, 193 aa)
Not found in this genome: SsuD (COG2141), PncA (COG1335), YdfG (COG4221), RutF (COG1853), UraA (COG2233)
